AGORA2 Anaerosporobacter mobilis DSM 15930: Vitamin B2 metabolism
Organism: Anaerosporobacter mobilis DSM 15930
10 reactions and 10 genes.

- D-ribulose 5-phosphate(2-) → 3,4-dihydroxy-2-butanone 4-phosphate + Formate + H+ in the cytosol. 3,4-Dihydroxy-2-butanone-4-phosphate synthase (EC 4.1.99.12), encoded by BUB90_RS14115 and BUB90_RS14115. MetaNetX MNXR26412.
- 4-(1-D-Ribitylamino)-5-aminouracil + 3,4-dihydroxy-2-butanone 4-phosphate → 6,7-Dimethyl-8-(1-D-ribityl)lumazine + 2 H2O + phosphate in the cytosol. riboflavin synthase (EC 2.5.1.9), encoded by BUB90_RS14120. MetaNetX MNXR82301.
- 2 6,7-Dimethyl-8-(1-D-ribityl)lumazine → 4-(1-D-Ribitylamino)-5-aminouracil + Riboflavin in the cytosol. riboflavin synthase (EC 2.5.1.9), encoded by BUB90_RS14110. MetaNetX MNXR84099.
- ATP + Riboflavin → ADP + FMN + H+ in the cytosol. Riboflavin Kinase (EC 2.7.1.26), encoded by BUB90_RS01015 and BUB90_RS01015. KEGG R00549; MetaNetX MNXR103429.
- ATP + FMN + H+ → FAD + Diphosphate in the cytosol. FMN Adenylyltransferase (EC 2.7.7.2), encoded by BUB90_RS01015 and BUB90_RS01015. Rhea 17240; KEGG R00161; MetaNetX MNXR95501.
- 4 Fe2+ + 4 H+ + O2 → 4 Fe3+ + 2 H2O in the cytosol. Ferroxidase (EC 1.16.3.1), encoded by BUB90_RS13315 or BUB90_RS14140. MetaNetX MNXR2250.
- GTP + 3 H2O → 2,5-Diamino-6-hydroxy-4-(5-phosphoribosylamino)-pyrimidine + Formate + 2 H+ + Diphosphate in the cytosol. GTP cyclohydrolase II (EC 3.5.4.25), encoded by BUB90_RS14115. MetaNetX MNXR2835.
- 2,5-Diamino-6-hydroxy-4-(5-phosphoribosylamino)-pyrimidine + H2O + H+ → 5-Amino-6-(5-phosphoribosylamino)uracil + Ammonium in the cytosol. diaminohydroxyphosphoribosylaminopyrimidine deaminase (EC 3.5.4.26), encoded by BUB90_RS14105 and BUB90_RS14105. MetaNetX MNXR82287.
- 5-Amino-6-(5-phosphoribosylamino)uracil + H+ + NADPH → 5-Amino-6-(5-phosphoribitylamino)uracil + NADP+ in the cytosol. 5-amino-6-(5-phosphoribosylamino)uracil reductase (EC 1.1.1.193), encoded by BUB90_RS14105. MetaNetX MNXR745.
- ATP + GTP → AMP + Guanosine 3-diphosphate 5-triphosphate + H+ in the cytosol. GTP diphosphokinase (EC 2.7.6.5), encoded by BUB90_RS16180 or (BUB90_RS05890 or BUB90_RS18430). MetaNetX MNXR69192.